# CBARP
Organism: Homo sapiens
Evidence: text mining, prediction, high-throughput screens or automatic expansion of pathway diagrams; not curated as such by hand
Identifier: Q8N350
Protein name: Voltage-dependent calcium channel beta subunit-associated regulatory protein

Text-mined or predicted regulation:
1. Transcription factors without a cited paper, each regulates transcription of CBARP: E2F4, EGR1, ETS1, MITF, TFAP2C [PAZAR, DoRothEA confidence D]